A KEGG organism pathway
Organism: Pseudomonas hygromyciniae (Prokaryotes > Bacteria > other Gammaproteobacteria > Pseudomonas)
Derived from the reference map by orthology, which does not show that the pathway is active here.
Only part of this genome's gene assignments is listed here.

## Reaction sequence 1 (genes listed for only part of it)
Step 1: D-Fructose 6-phosphate => D-Glucosamine 6-phosphate. Reaction R00768.
Step 2: D-Glucosamine 6-phosphate <=> alpha-D-Glucosamine 1-phosphate. alpha-D-Glucosamine 1-phosphate <=> D-Glucosamine 6-phosphate (R02060, EC 5.4.2.10). Catalysed by phosphoglucosamine mutase: glmM (JTY93_03645).
Step 3: alpha-D-Glucosamine 1-phosphate => N-Acetyl-alpha-D-glucosamine 1-phosphate. Acetyl-CoA + alpha-D-Glucosamine 1-phosphate <=> CoA + N-Acetyl-alpha-D-glucosamine 1-phosphate (R05332, EC 2.3.1.157). Catalysed by bifunctional UDP-N-acetylglucosamine pyrophosphorylase / glucosamine-1-phosphate N-acetyltransferase: glmU (JTY93_27340).
Step 4: N-Acetyl-alpha-D-glucosamine 1-phosphate => UDP-N-acetyl-alpha-D-glucosamine. UTP + N-Acetyl-alpha-D-glucosamine 1-phosphate <=> Diphosphate + UDP-N-acetyl-alpha-D-glucosamine (R00416, EC 2.7.7.23). Catalysed by bifunctional UDP-N-acetylglucosamine pyrophosphorylase / glucosamine-1-phosphate N-acetyltransferase: glmU.
Step 5: UDP-N-acetyl-alpha-D-glucosamine => UDP-N-acetyl-3-(1-carboxyvinyl)-D-glucosamine. Phosphoenolpyruvate + UDP-N-acetyl-alpha-D-glucosamine <=> UDP-N-acetyl-3-(1-carboxyvinyl)-D-glucosamine + Orthophosphate (R00660, EC 2.5.1.7). Catalysed by UDP-N-acetylglucosamine 1-carboxyvinyltransferase: murA (JTY93_22050).
Step 6: UDP-N-acetyl-3-(1-carboxyvinyl)-D-glucosamine => UDP-N-acetylmuramate. UDP-N-acetylmuramate + NAD+ <=> UDP-N-acetyl-3-(1-carboxyvinyl)-D-glucosamine + NADH + H+ (R03191, EC 1.3.1.98). Catalysed by UDP-N-acetylmuramate dehydrogenase: murB (JTY93_19185). Alternatively: UDP-N-acetylmuramate + NADP+ <=> UDP-N-acetyl-3-(1-carboxyvinyl)-D-glucosamine + NADPH + H+ (R03192, EC 1.3.1.98). Catalysed by UDP-N-acetylmuramate dehydrogenase: murB.

## Reaction sequence 2 (genes listed for only part of it)
Step 1: 1,6-Anhydro-N-acetyl-beta-muramate => N-Acetylmuramic acid 6-phosphate. ATP + 1,6-Anhydro-N-acetyl-beta-muramate + H2O <=> ADP + N-Acetylmuramic acid 6-phosphate (R12755, EC 2.7.1.170). Catalysed by anhydro-N-acetylmuramic acid kinase: JTY93_24180.
Step 2: N-Acetylmuramic acid 6-phosphate => N-Acetylmuramate. N-Acetylmuramic acid 6-phosphate + H2O <=> N-Acetylmuramate + Orthophosphate (R11785, EC 3.1.3.105). Catalysed by N-acetyl-D-muramate 6-phosphate phosphatase: mupP (JTY93_08805).
Step 3: N-Acetylmuramate => N-Acetylmuramic acid alpha-1-phosphate. Reaction R11024.
Step 4: N-Acetylmuramic acid alpha-1-phosphate => UDP-N-acetylmuramate. N-Acetylmuramic acid alpha-1-phosphate + UTP <=> UDP-N-acetylmuramate + Diphosphate (R11025, EC 2.7.7.99). Catalysed by N-acetyl-alpha-D-muramate 1-phosphate uridylyltransferase: JTY93_24320.

## Reaction sequence 3
Step 1: D-Fructose 6-phosphate <=> D-Mannose 6-phosphate. D-Mannose 6-phosphate <=> D-Fructose 6-phosphate (R00772, EC 5.3.1.8). Catalysed by mannose-1-phosphate guanylyltransferase / mannose-6-phosphate isomerase: JTY93_09810, JTY93_21670.
Step 2: D-Mannose 6-phosphate <=> D-Mannose 1-phosphate (R01818, EC 5.4.2.8). Catalysed by phosphomannomutase / phosphoglucomutase: JTY93_26735.
Step 3: D-Mannose 1-phosphate <=> GDP-mannose. GTP + D-Mannose 1-phosphate <=> Diphosphate + GDP-mannose (R00885, EC 2.7.7.13). Catalysed by mannose-1-phosphate guanylyltransferase / mannose-6-phosphate isomerase: JTY93_09810, JTY93_21670.

## Reaction sequence 4 (genes listed for only part of it)
Step 1: alpha-D-Glucose => alpha-D-Glucose 6-phosphate. Reaction R01786 or R02189.
Step 2: alpha-D-Glucose 6-phosphate <=> D-Glucose 1-phosphate. D-Glucose 1-phosphate <=> alpha-D-Glucose 6-phosphate (R00959, EC 5.4.2.2). Catalysed by phosphomannomutase / phosphoglucomutase: JTY93_26735.
Step 3: D-Glucose 1-phosphate <=> UDP-glucose. UTP + D-Glucose 1-phosphate <=> Diphosphate + UDP-glucose (R00289, EC 2.7.7.9). Catalysed by UTP--glucose-1-phosphate uridylyltransferase: galU (JTY93_11900).

## Further reactions
* UDP-glucose => UDP-glucuronate. UDP-glucose + H2O + 2 NAD+ <=> UDP-glucuronate + 2 NADH + 2 H+ (R00286, EC 1.1.1.22). Catalysed by UDPglucose 6-dehydrogenase: JTY93_13255.
* UDP-glucose <=> UDP-alpha-D-galactose (R00291, EC 5.1.3.2). Catalysed by UDP-glucose 4-epimerase: JTY93_02230.
* N-Acetyl-D-glucosamine 6-phosphate => D-Glucosamine 6-phosphate. N-Acetyl-D-glucosamine 6-phosphate + H2O <=> D-Glucosamine 6-phosphate + Acetate (R02059, EC 3.5.1.25). Catalysed by N-acetylglucosamine-6-phosphate deacetylase: nagA (JTY93_05300).
* Chitobiose => N-Acetyl-D-glucosamine. Chitobiose + H2O <=> 2 N-Acetyl-D-glucosamine (R00022, EC 3.2.1.52). Catalysed by beta-N-acetylhexosaminidase: nagZ (JTY93_18105).
* alpha-D-Glucose 6-phosphate <=> beta-D-Fructose 6-phosphate (R02740, EC 5.3.1.9). Catalysed by glucose-6-phosphate isomerase: pgi (JTY93_03730).
* alpha-D-Glucose 6-phosphate <=> D-Fructose 6-phosphate (R13199, EC 5.3.1.9). Catalysed by glucose-6-phosphate isomerase: pgi.
* D-Glucose 1-phosphate => dTDP-glucose. dTTP + D-Glucose 1-phosphate <=> Diphosphate + dTDP-glucose (R02328, EC 2.7.7.24). Catalysed by glucose-1-phosphate thymidylyltransferase: rfbA (JTY93_01290).
* D-Fructose => D-Fructose 6-phosphate. ATP + D-Fructose <=> ADP + D-Fructose 6-phosphate (R00760, EC 2.7.1.4). Catalysed by fructokinase: JTY93_13515.

This pathway is Amino sugar and nucleotide sugar metabolism - Pseudomonas hygromyciniae.
KEGG pathway phyg00520
Class: Metabolism > Glycan biosynthesis and metabolism

## Modules complete in this genome
* UDP-GlcNAc biosynthesis, prokaryotes, Fru-6P => UDP-GlcNAc (M00909)
* UDP-MurNAc biosynthesis, Fru-6P => UDP-MurNAc (M00995)
* UDP-MurNAc biosynthesis, anhMurNAc => UDP-MurNAc (M00996)
* GDP-Man biosynthesis, Fru-6P => GDP-Man (M01000)
